A KEGG organism pathway
Organism: Piezobacter thermophilus JCM 14636 (Prokaryotes > Bacteria > Alphaproteobacteria > Rhodobacterales)
Genes are placed on KEGG's reference pathway by orthology. The organism may not use every step.
Only part of this genome's gene assignments is listed here.

Reactions
  O-Phospho-4-hydroxy-L-threonine => 2-Amino-3-oxo-4-phosphonooxybutyrate. O-Phospho-4-hydroxy-L-threonine + NAD+ <=> 2-Amino-3-oxo-4-phosphonooxybutyrate + NADH + H+ (R05681, EC 1.1.1.262). Catalysed by 4-hydroxythreonine-4-phosphate dehydrogenase: pdxA (JCM14636_12650).
  2-Amino-3-oxo-4-phosphonooxybutyrate => 3-Amino-2-oxopropyl phosphate. 2-Amino-3-oxo-4-phosphonooxybutyrate <=> 3-Amino-2-oxopropyl phosphate + CO2 (R07406, EC 1.1.1.262). Catalysed by 4-hydroxythreonine-4-phosphate dehydrogenase: pdxA.

Name of this pathway: Vitamin B6 metabolism - Piezobacter thermophilus JCM 14636
KEGG pathway pthr00750
Class: Metabolism > Metabolism of cofactors and vitamins
